Sphingolipid metabolism - Maridesulfovibrio salexigens
KEGG pathway dsa00600
Organism: Maridesulfovibrio salexigens (Prokaryotes > Bacteria > Thermodesulfobacteriota > Maridesulfovibrio)
Projected from a reference pathway through KEGG orthologs, so not all of it need apply to this organism.
Class: Metabolism > Lipid metabolism

## Reactions
  Oxidized ceramide <=> Dihydroceramide (R13564, EC 1.-.-.-). Catalysed by ceramide reductase: Desal_3628.
  GM4 => Galactosylceramide. Galactosylceramide + N-Acetylneuraminate <=> GM4 + H2O (R04018, EC 3.2.1.18). Catalysed by sialidase-1: Desal_0569.
  GM3 => Lactosylceramide. Lactosylceramide + N-Acetylneuraminate <=> GM3 + H2O (R03491, EC 3.2.1.18). Catalysed by sialidase-1: Desal_0569.

## Compounds on the reference map, across all species
L-Serine; Palmitoyl-CoA; N-Acylsphingosine; Sphingosine; Ethanolamine phosphate; Sphingomyelin; Sphinganine; Sphinganine 1-phosphate; Glucosylceramide; Lactosylceramide; Psychosine; Galactosylceramide; 3-Dehydrosphinganine; Ceramide 1-phosphate; D-Glucosylsphingosine; Globoside; Lactosylceramide sulfate; Sphingosyl-phosphocholine; GM3; alpha-D-Galactosyl-(1->4)-beta-D-galactosyl-(1->4)-beta-D-glucosyl-(1<->1)-ceramide; N-Acetyl-D-galactosaminyl-(N-acetylneuraminyl)-D-galactosyl-D-glucosylceramide; D-Galactosyl-N-acetyl-D-galactosaminyl-(N-acetylneuraminyl)-D-galactosyl-D-glucosylceramide; Ceramide 2-aminoethylphosphonate; Ceramide phosphoethanolamine; Sphingosine 1-phosphate; Sulfatide; Digalactosylceramide; Digalactosylceramide sulfate; GM4; GA2; GA1; Dihydroceramide; Phytosphingosine; Phytoceramide; Gangliotriaosylceramide-II3 sulfate

## Related pathways
  Glycine, serine and threonine metabolism
